Organism: Phytopseudomonas punonensis. Proteins placed by automatic annotation (unreviewed entries).

Other members. Genes: efp (SAMN05216288_2693, A0A1M7E659)

Pathway: polypeptide chain elongation (protein biosynthesis) in Phytopseudomonas punonensis.
